Lipoprotein biosynthesis (diacylglyceryl transfer) in Achromobacter spanius

Class: Protein modification. Proteins placed by automatic annotation (unreviewed entries).

Member: phosphatidylglycerol--prolipoprotein diacylglyceryl transferase (EC 2.5.1.145). Genes: lgt (CLM73_03610, A0A2S0I2L7)
  L-cysteinyl-[prolipoprotein] + a 1,2-diacyl-sn-glycero-3-phospho-(1'-sn-glycerol) = an S-1,2-diacyl-sn-glyceryl-L-cysteinyl-[prolipoprotein] + sn-glycerol 1-phosphate + H(+) [RHEA:56712]
